Organism: Candidatus Steffania adelgidicola, genome GCF_020541225.1 (Gammaproteobacteria); 2 of 11 orthologous groups of one pathway present.

- NrdB, Ribonucleotide reductase beta subunit (COG0208; EC 1.17.4.1): GFK82_RS00085 (WP_226810929.1, 323 aa)
  a 2'-deoxyribonucleoside 5'-diphosphate + [thioredoxin]-disulfide + H2O = a ribonucleoside 5'-diphosphate + [thioredoxin]-dithiol
- NrdA, Ribonucleotide reductase alpha subunit (COG0209; EC 1.17.4.1): GFK82_RS00090 (WP_226810930.1, 716 aa)
  a 2'-deoxyribonucleoside 5'-diphosphate + [thioredoxin]-disulfide + H2O = a ribonucleoside 5'-diphosphate + [thioredoxin]-dithiol
Not found in this genome: Cdd (COG0295), SsnA (COG0402), Upp (COG0035), PyrR (COG2065), Udk (COG0572), DeoA (COG0213), Tdk (COG1435), Udp (COG2820), URH1 (COG1957)

Pathway or system: Pyrimidine salvage.
